Pathway: Folate biosynthesis - Tichowtungia aerotolerans
KEGG pathway taer00790
Organism: Tichowtungia aerotolerans (Prokaryotes > Bacteria > Kiritimatiellota > Tichowtungia)
Derived from the reference map by orthology, which does not show that the pathway is active here.
Class: Metabolism > Metabolism of cofactors and vitamins

PreQ1 biosynthesis, GTP => 7-Aminomethyl-7-deazaguanine (module M00988, complete in this genome)
1. GTP => Formamidopyrimidine nucleoside triphosphate. GTP + H2O <=> Formamidopyrimidine nucleoside triphosphate (R00428, EC 3.5.4.16). Catalysed by GTP cyclohydrolase IA: folE (GT409_14325).
2. Formamidopyrimidine nucleoside triphosphate => 2,5-Diaminopyrimidine nucleoside triphosphate. Formamidopyrimidine nucleoside triphosphate + H2O <=> 2,5-Diaminopyrimidine nucleoside triphosphate + Formate (R05046, EC 3.5.4.16). Catalysed by GTP cyclohydrolase IA: folE.
3. 2,5-Diaminopyrimidine nucleoside triphosphate <=> 2,5-Diamino-6-(5'-triphosphoryl-3',4'-trihydroxy-2'-oxopentyl)-amino-4-oxopyrimidine (R05048, EC 3.5.4.16). Catalysed by GTP cyclohydrolase IA: folE.
4. 2,5-Diamino-6-(5'-triphosphoryl-3',4'-trihydroxy-2'-oxopentyl)-amino-4-oxopyrimidine => 7,8-Dihydroneopterin 3'-triphosphate. 7,8-Dihydroneopterin 3'-triphosphate + H2O <=> 2,5-Diamino-6-(5'-triphosphoryl-3',4'-trihydroxy-2'-oxopentyl)-amino-4-oxopyrimidine (R04639, EC 3.5.4.16). Catalysed by GTP cyclohydrolase IA: folE.
5. 7,8-Dihydroneopterin 3'-triphosphate => 6-Carboxy-5,6,7,8-tetrahydropterin. 7,8-Dihydroneopterin 3'-triphosphate + H2O <=> 6-Carboxy-5,6,7,8-tetrahydropterin + Acetaldehyde + Triphosphate (R09959, EC 4.1.2.50). Catalysed by 6-pyruvoyltetrahydropterin/6-carboxytetrahydropterin synthase: queD (GT409_10755).
6. 6-Carboxy-5,6,7,8-tetrahydropterin => 7-Carboxy-7-carbaguanine. 6-Carboxy-5,6,7,8-tetrahydropterin <=> 7-Carboxy-7-carbaguanine + Ammonia (R10002, EC 4.3.99.3). Catalysed by 7-carboxy-7-deazaguanine synthase: GT409_10765.
7. 7-Carboxy-7-carbaguanine => 7-Cyano-7-carbaguanine. 2 ATP + Ammonia + 7-Carboxy-7-carbaguanine <=> 2 AMP + 2 Diphosphate + 7-Cyano-7-carbaguanine (R09978, EC 6.3.4.20). Catalysed by 7-cyano-7-deazaguanine synthase: queC (GT409_10760).
8. 7-Cyano-7-carbaguanine => 7-Aminomethyl-7-carbaguanine. 7-Aminomethyl-7-carbaguanine + 2 NADP+ <=> 7-Cyano-7-carbaguanine + 2 NADPH + 2 H+ (R07605, EC 1.7.1.13). Catalysed by 7-cyano-7-deazaguanine reductase: queF (GT409_10745).

Tetrahydrofolate biosynthesis, GTP => THF (module M00126, partly present)
1. GTP => Formamidopyrimidine nucleoside triphosphate. Reaction R00428 (folE), as in step 1 of module M00988.
2. Formamidopyrimidine nucleoside triphosphate => 2,5-Diaminopyrimidine nucleoside triphosphate. Reaction R05046 (folE), as in step 2 of module M00988.
3. 2,5-Diaminopyrimidine nucleoside triphosphate => 2,5-Diamino-6-(5'-triphosphoryl-3',4'-trihydroxy-2'-oxopentyl)-amino-4-oxopyrimidine. Reaction R05048 (folE), as in step 3 of module M00988.
4. 2,5-Diamino-6-(5'-triphosphoryl-3',4'-trihydroxy-2'-oxopentyl)-amino-4-oxopyrimidine => 7,8-Dihydroneopterin 3'-triphosphate. Reaction R04639 (folE), as in step 4 of module M00988.
5. 7,8-Dihydroneopterin 3'-triphosphate => Dihydroneopterin phosphate. Reaction R04638. No gene is listed for this step.
6. Dihydroneopterin phosphate => 7,8-Dihydroneopterin. Reaction R04621. No gene is listed for this step.
Alternative to steps 5-6: 7,8-Dihydroneopterin 3'-triphosphate => 7,8-Dihydroneopterin. 7,8-Dihydroneopterin 3'-triphosphate + 3 H2O <=> 7,8-Dihydroneopterin + 3 Orthophosphate (R04620, EC 3.1.3.1). Catalysed by alkaline phosphatase: GT409_12175.
7. 7,8-Dihydroneopterin => 6-(Hydroxymethyl)-7,8-dihydropterin. Reaction R03504. No gene is listed for this step.
8. 6-(Hydroxymethyl)-7,8-dihydropterin => 6-Hydroxymethyl-7,8-dihydropterin diphosphate. ATP + 6-(Hydroxymethyl)-7,8-dihydropterin <=> AMP + 6-Hydroxymethyl-7,8-dihydropterin diphosphate (R03503, EC 2.7.6.3). Catalysed by 2-amino-4-hydroxy-6-hydroxymethyldihydropteridine diphosphokinase: folK (GT409_11070).
9. From the product of step 7: 6-(Hydroxymethyl)-7,8-dihydropterin => Dihydropteroate. 6-(Hydroxymethyl)-7,8-dihydropterin + 4-Aminobenzoate <=> Dihydropteroate + H2O (R03066, EC 2.5.1.15). Catalysed by dihydropteroate synthase: folP (GT409_03925).
10. From the product of step 8: 6-Hydroxymethyl-7,8-dihydropterin diphosphate => Dihydropteroate. 6-Hydroxymethyl-7,8-dihydropterin diphosphate + 4-Aminobenzoate <=> Diphosphate + Dihydropteroate (R03067, EC 2.5.1.15). Catalysed by dihydropteroate synthase: folP.
11. Dihydropteroate => Dihydrofolate. ATP + Dihydropteroate + L-Glutamate <=> ADP + Orthophosphate + Dihydrofolate (R02237, EC 6.3.2.12, 6.3.2.17). Catalysed by dihydrofolate synthase / folylpolyglutamate synthase: GT409_15215.
12. Dihydrofolate <=> Tetrahydrofolate. Tetrahydrofolate + NAD+ <=> Dihydrofolate + NADH + H+ (R00936, EC 1.5.1.3). Catalysed by dihydrofolate reductase: GT409_10010. Alternatively: Tetrahydrofolate + NADP+ <=> Dihydrofolate + NADPH + H+ (R00939, EC 1.5.1.3). Catalysed by dihydrofolate reductase: GT409_10010.

Further reactions
GTP => 2,5-Diamino-6-(5-phospho-D-ribosylamino)pyrimidin-4(3H)-one. GTP + 4 H2O <=> Formate + 2,5-Diamino-6-(5-phospho-D-ribosylamino)pyrimidin-4(3H)-one + 2 Orthophosphate (R00425, EC 3.5.4.25). Catalysed by 3,4-dihydroxy 2-butanone 4-phosphate synthase / GTP cyclohydrolase II: GT409_12940.
7,8-Dihydroneopterin 3'-triphosphate => 6-Pyruvoyltetrahydropterin. 7,8-Dihydroneopterin 3'-triphosphate <=> 6-Pyruvoyltetrahydropterin + Triphosphate (R04286, EC 4.2.3.12). Catalysed by 6-pyruvoyltetrahydropterin/6-carboxytetrahydropterin synthase: queD.
7,8-Dihydroneopterin 3'-triphosphate <=> 7,8-Dihydromonapterin 3'-triphosphate (R11082, EC 5.1.99.7). Catalysed by D-erythro-7,8-dihydroneopterin triphosphate epimerase: folB (GT409_14510).
4-(beta-D-Ribofuranosyl)aniline 5'-phosphate + 6-Hydroxymethyl-7,8-dihydropterin diphosphate => N-[(7,8-Dihydropterin-6-yl)methyl]-4-(beta-D-ribofuranosyl)aniline 5'-phosphate. 6-Hydroxymethyl-7,8-dihydropterin diphosphate + 4-(beta-D-Ribofuranosyl)aniline 5'-phosphate <=> N-[(7,8-Dihydropterin-6-yl)methyl]-4-(beta-D-ribofuranosyl)aniline 5'-phosphate + Diphosphate (R10339, EC 2.5.1.105). Catalysed by 7,8-dihydropterin-6-yl-methyl-4-(beta-D-ribofuranosyl)aminobenzene 5'-phosphate synthase: GT409_08310.
Dihydrofolate <=> Folate. Dihydrofolate + NAD+ <=> Folate + NADH + H+ (R02235, EC 1.5.1.3). Catalysed by dihydrofolate reductase: GT409_10010.
Folate => Tetrahydrofolate. Tetrahydrofolate + 2 NAD+ <=> Folate + 2 NADH + 2 H+ (R00937, EC 1.5.1.3). Catalysed by dihydrofolate reductase: GT409_10010.
Tetrahydrofolate <=> THF-L-glutamate. ATP + Tetrahydrofolate + L-Glutamate <=> ADP + Orthophosphate + THF-L-glutamate (R00942, EC 6.3.2.17). Catalysed by dihydrofolate synthase / folylpolyglutamate synthase: GT409_15215.
Folate => Tetrahydrofolate. Tetrahydrofolate + 2 NADP+ <=> Folate + 2 NADPH + 2 H+ (R00940, EC 1.5.1.3). Catalysed by dihydrofolate reductase: GT409_10010.
Dihydrofolate <=> Folate. Dihydrofolate + NADP+ <=> Folate + NADPH + H+ (R02236, EC 1.5.1.3). Catalysed by dihydrofolate reductase: GT409_10010.
4a-Hydroxytetrahydrobiopterin => Dihydrobiopterin. 4a-Hydroxytetrahydrobiopterin <=> Dihydrobiopterin + H2O (R04734, EC 4.2.1.96). Catalysed by 4a-hydroxytetrahydrobiopterin dehydratase: GT409_09235.
7,8-Dihydrobiopterin => Tetrahydrobiopterin. Tetrahydrobiopterin + NADP+ <=> 7,8-Dihydrobiopterin + NADPH + H+ (R11765, EC 1.5.1.3). Catalysed by dihydrofolate reductase: GT409_10010.
Chorismate => 4-Amino-4-deoxychorismate. Chorismate + L-Glutamine <=> 4-Amino-4-deoxychorismate + L-Glutamate (R01716, EC 2.6.1.85). Catalysed by para-aminobenzoate synthetase / 4-amino-4-deoxychorismate lyase: pabB (GT409_02385).
4-Amino-4-deoxychorismate => 4-Aminobenzoate. 4-Amino-4-deoxychorismate <=> 4-Aminobenzoate + Pyruvate (R05553, EC 4.1.3.38). Catalysed by para-aminobenzoate synthetase / 4-amino-4-deoxychorismate lyase: pabB.
THF-polyglutamate <=> THF-polyglutamate. ATP + THF-polyglutamate(n) + L-Glutamate <=> ADP + Orthophosphate + THF-polyglutamate(n+1) (R04241, EC 6.3.2.17). Catalysed by dihydrofolate synthase / folylpolyglutamate synthase: GT409_15215.

Compounds on the reference map, across all species
GTP; Tetrahydrofolate; 5-Phospho-alpha-D-ribose 1-diphosphate; 4-Hydroxybenzoate; Chorismate; Glycolaldehyde; Dihydrobiopterin; Tetrahydrobiopterin; Dihydrofolate; Folate; 4-Aminobenzoate; Sepiapterin; Dihydropteroate; 5,6,7,8-Tetrahydromethanopterin; 6-(Hydroxymethyl)-7,8-dihydropterin; 2,5-Diamino-6-(5-phospho-D-ribosylamino)pyrimidin-4(3H)-one; Pyrimidodiazepine; 7,8-Dihydrobiopterin; THF-polyglutamate; 6-Pyruvoyltetrahydropterin; 6-Lactoyl-5,6,7,8-tetrahydropterin; 6-Hydroxymethyl-7,8-dihydropterin diphosphate; 7,8-Dihydroneopterin; 7,8-Dihydroneopterin 3'-triphosphate; Formamidopyrimidine nucleoside triphosphate; 2,5-Diaminopyrimidine nucleoside triphosphate; Molybdopterin; Dihydroneopterin phosphate; Neopterin; 7,8-Dihydromethanopterin; 2,5-Diamino-6-(5'-triphosphoryl-3',4'-trihydroxy-2'-oxopentyl)-amino-4-oxopyrimidine; Biopterin; THF-L-glutamate; 4-Amino-4-deoxychorismate; 4a-Hydroxytetrahydrobiopterin; 7-Cyano-7-carbaguanine; 7-Aminomethyl-7-carbaguanine; Molybdoenzyme molybdenum cofactor; Precursor Z; Tetrahydrosarcinapterin; Adenylated molybdopterin; Guanylyl molybdenum cofactor; 6-Carboxy-5,6,7,8-tetrahydropterin; 7-Carboxy-7-carbaguanine; L-threo-Tetrahydrobiopterin; 4-(beta-D-Ribofuranosyl)aniline 5'-phosphate; N-[(7,8-Dihydropterin-6-yl)methyl]-4-(beta-D-ribofuranosyl)aniline 5'-phosphate; 7,8-Dihydroneopterin 2'-phosphate; 7,8-Dihydroneopterin 2',3'-cyclic phosphate; 5,6,7,8-Tetrahydromonapterin; 7,8-Dihydromonapterin; 7,8-Dihydroxanthopterin; 7,8-Dihydromonapterin 3'-triphosphate; 4-(beta-D-Ribofuranosyl)phenol 5'-phosphate; (8S)-3',8-Cyclo-7,8-dihydroguanosine 5'-triphosphate; Cytidylyl molybdenum cofactor; Thio-molybdenum cofactor; 6-(1'-Hydroxy-2'-oxopropyl)-tetrahydropterin

Modules complete in this genome
PreQ1 biosynthesis, GTP => 7-Aminomethyl-7-deazaguanine (M00988)

Related pathways
Purine metabolism; Benzoate degradation; Phenylalanine, tyrosine and tryptophan biosynthesis; One carbon pool by folate; Methane metabolism
